EMBL GEMs Sulfurospirillum barnesii SES 3: Fatty acid activation
Organism: Sulfurospirillum barnesii SES 3
3 reactions and 1 gene.
The model file names no subsystems; reactions are grouped by the subsystem or pathway that their identifiers have in BiGG, VMH, KEGG or MetaCyc, so a group may be only a fragment of its pathway.

reaction | equation | compartment | EC | gene rule | PMID
FACOAL160: Fatty acid  CoA ligase  hexadecanoate | ATP + Coenzyme A + Hexadecanoate (n-C16:0) => AMP + Palmitoyl-CoA (n-C16:0CoA) + Diphosphate | cytosol | 6.2.1.3 | WP_041671876.1 | -
FACOAL161: Fatty acid  CoA ligase  hexadecenoate | ATP + Coenzyme A + Hexadecenoate (n-C16:1) => AMP + Hexadecenoyl-CoA (n-C16:1CoA) + Diphosphate | cytosol | - | WP_041671876.1 | -
FACOAL181: Fatty acid  CoA ligase  octadecenoate | ATP + Coenzyme A + Octadecenoate (n-C18:1) => AMP + Octadecenoyl-CoA (n-C18:1CoA) + Diphosphate | cytosol | - | WP_041671876.1 | -